Organism: Thalassospira profundimaris. Proteins placed by automatic annotation (unreviewed entries).

Sub-pathway: phenylpyruvate from prephenate
Step 1 of 1: prephenate dehydratase (EC 4.2.1.51). Genes: TH30_03460 (A0A367X9M5), TH25_02630 (A0A367XN21)
  prephenate + H(+) = 3-phenylpyruvate + CO2 + H2O [RHEA:21648]

Pathway: L-phenylalanine biosynthesis (amino-acid biosynthesis) in Thalassospira profundimaris.
